MapMan bin: Protein biosynthesis > organelle machinery > plastidial ribosome > large ribosomal subunit proteome > component psRPL5
Species: Tarenaya hassleriana
Database: MapMan bin assignment (PLAZA 5.0)
Identifier: 17.7.2.1.5
Parent bin: Protein biosynthesis > organelle machinery > plastidial ribosome > large ribosomal subunit proteome

Genes assigned to this bin (1):
- THA.LOC104817034
